A KEGG organism pathway
Organism: Anoxybacillus ayderensis (Prokaryotes > Bacteria > Bacilli > Anoxybacillus)
The steps and any description are KEGG's general ones. This genome's genes are matched to them by orthology.
Only part of this genome's gene assignments is listed here.

## Genes
B379_08235: UDP-GlcNAc:undecaprenyl-phosphate/decaprenyl-phosphate GlcNAc-1-phosphate transferase [K02851; EC 2.7.8.33, 2.7.8.35]

The pathway described above: O-Antigen repeat unit biosynthesis - Anoxybacillus ayderensis
KEGG pathway aayd00542
Class: Metabolism > Glycan biosynthesis and metabolism
